One subsystem of Gut microbiome atlas model msp_1958, a genome-scale metabolic model of unclassified Sutterellaceae (metagenomic species pangenome msp_1958): 23 reactions.
The model file names no subsystems; reactions are grouped by the subsystem or pathway that their identifiers have in BiGG, VMH, KEGG or MetaCyc, so a group may be only a fragment of its pathway.

1. S-Adenosyl-L-homocysteine hydrolase, EC 3.3.1.1
   Adenosine + Homocysteine → H2O + S-Adenosyl-homocysteine  (cytosol)

2. S-Adenosyl-L-homocysteine homocysteinylribohydrolase, EC 3.2.2.9
   H2O + S-Adenosyl-homocysteine ⇌ Adenine + S-Ribosylhomocysteine  (cytosol)

3. 5'-Methylthioadenosine:orthophosphate, EC 2.4.2.28
   Phosphate + H+ + 5-Methylthioadenosine ⇌ Adenine + methylthioribose-1-phosphate  (cytosol)

4. 5-Methylthio-5-deoxy-D-ribose-1-phosphate ketol-isomerase, EC 5.3.1.23
   methylthioribose-1-phosphate ⇌ methylthioribulose-1-phosphate  (cytosol)

5. S-Methyl-5-thio-D-ribulose-1-phosphate hydro-lyase, EC 4.2.1.109
   methylthioribulose-1-phosphate → H2O + 2,3-diketo5-methylthio-1-phosphopentane  (cytosol)

6. serine O-acetyltransferase, EC 2.3.1.30
   Acetyl-CoA + L-Serine → CoA + O-Acetyl-L-serine  (cytosol)

7. O3-Acetyl-L-serine acetate-lyase (adding hydrogen sulfide), EC 2.5.1.47, 2.5.1.65, 4.2.99.8
   H2S + O-Acetyl-L-serine → Acetate + H+ + L-Cysteine  (cytosol)

8. L-Cysteine L-homocysteine-lyase (deaminating), EC 4.1.99.1, 4.4.1.1, 4.4.1.8
   H2O + L-Cysteine → NH3 + Pyruvate + H2S  (cytosol)

9. L-Cystine Lysteine-lyase (deaminating), EC 4.4.1.1, 4.4.1.8
   H2O + L-Cystine ⇌ NH3 + Pyruvate + Thiocysteine  (cytosol)

10. L-Cysteine:oxygen oxidoreductase, EC 1.13.11.20
   O2 + L-Cysteine → H+ + 3-Sulfinoalanine  (cytosol)

11. L-Serine hydro-lyase (deaminating), EC 4.3.1.17
   L-Serine ⇌ H2O + Dehydroalanine  (cytosol)

12. 5-Methyltetrahydrofolate:L-homocysteine S-methyltransferase, EC 2.1.1.13, 2.1.1.14
   5-Methyltetrahydrofolate + Homocysteine → L-Methionine + Tetrahydrofolate  (cytosol)

13. ATP:L-methione S-adenosyltransferase, EC 2.5.1.6
   H2O + ATP + L-Methionine ⇌ Phosphate + PPi + S-Adenosyl-L-methionine  (cytosol)

14. S-Adenosyl-L-methionine carboxy-lyase, EC 4.1.1.50
   S-Adenosyl-L-methionine + H+ → CO2 + S-Adenosylmethioninamine  (cytosol)

15. S-Adenosylmethioninamine:putrescine 3-aminopropyltransferase, EC 2.5.1.16
   Putrescine + S-Adenosylmethioninamine → H+ + 5-Methylthioadenosine + Spermidine  (cytosol)

16. S-Adenosyl-L-methionine:L-homocysteine S-methyltransferase, EC 2.1.1.10
   S-Adenosyl-L-methionine + Homocysteine → S-Adenosyl-homocysteine + L-Methionine + H+  (cytosol)

17. 2-keto-4-methylthiobutyrate transamination, EC 2.6.1.5, 2.6.1.57
   L-Glutamate + 4-methylthio 2-oxobutyrate ⇌ 2-Oxoglutarate + L-Methionine  (cytosol)

18. S-Adenosyl-L-methionine:DNA (cytosine-5-)-methyltransferase, EC 2.1.1.37
   S-Adenosyl-L-methionine + DNA cytosine → S-Adenosyl-homocysteine + H+ + DNA 5-methylcytosine  (cytosol)

19. Acetyl-CoA:L-homoserine O-acetyltransferase, EC 2.3.1.31
   Acetyl-CoA + L-Homoserine → CoA + O-Acetyl-L-homoserine  (cytosol)

20. 3-Mercaptolactate:NAD+ oxidoreductase, EC 1.1.1.27
   NADH + H+ + Mercaptopyruvate → NAD + 3-Mercaptolactate  (cytosol)

21. 5-Methyltetrahydropteroyltri-L-glutamate:L-homocysteine, EC 2.1.1.14
   5-Methyltetrahydropteroyltri-L-glutamate + Homocysteine → L-Methionine + Tetrahydropteroyltri-L-glutamate  (cytosol)

22. L-cysteate bisulfite-lyase (deaminating), EC 4.4.1.25
   H2O + L-Cysteate → NH3 + Pyruvate + Sulfite  (cytosol)

23. 3-Mercaptopyruvate:cyanide sulfurtransferase, EC 2.8.1.2
   Sulfite + Mercaptopyruvate → Pyruvate + H+ + H2S2O3  (cytosol)

Subsystem: Cysteine and methionine metabolism